Phosphatidylethanolamine biosynthesis in Paenirhodobacter huangdaonensis

Class: Phospholipid metabolism. Proteins placed by automatic annotation (unreviewed entries).

Sub-pathway: phosphatidylethanolamine from CDP-diacylglycerol
Step 2 of 2: phosphatidylserine decarboxylase (EC 4.1.1.65). Genes: psd (EOW66_14695, A0A443LNZ6)
  a 1,2-diacyl-sn-glycero-3-phospho-L-serine + H(+) = a 1,2-diacyl-sn-glycero-3-phosphoethanolamine + CO2 [RHEA:20828]
